Lipoprotein biosynthesis (signal peptide cleavage) in Alloscardovia omnicolens F0580

Class: Protein modification. Proteins placed by automatic annotation (unreviewed entries).

Other members. Genes: lspA (HMPREF9244_00996, U1QST1)
